A KEGG organism pathway
Organism: Yinghuangia sp. ASG 101 (Prokaryotes > Bacteria > Actinomycetota > Yinghuangia)
Projected from a reference pathway through KEGG orthologs, so not all of it need apply to this organism.

[Reaction sequence 1 (genes listed for only part of it)]
Step 1: L-Tyrosine <=> 3-(4-Hydroxyphenyl)pyruvate. L-Tyrosine + 2-Oxoglutarate <=> 3-(4-Hydroxyphenyl)pyruvate + L-Glutamate (R00734, EC 2.6.1.1, 2.6.1.9). Catalysed by aspartate aminotransferase: LO772_14220, LO772_29120; histidinol-phosphate aminotransferase: hisC (LO772_17375), LO772_24805, cobC (LO772_28535).
Step 2: 3-(4-Hydroxyphenyl)pyruvate => Homogentisate. 3-(4-Hydroxyphenyl)pyruvate + Oxygen <=> Homogentisate + CO2 (R02521, EC 1.13.11.27). Catalysed by 4-hydroxyphenylpyruvate dioxygenase: hppD (LO772_22015).
Step 3: Homogentisate => 4-Maleylacetoacetate. Homogentisate + Oxygen <=> 4-Maleylacetoacetate (R02519, EC 1.13.11.5). Catalysed by homogentisate 1,2-dioxygenase: LO772_09040.
Step 4: 4-Maleylacetoacetate => 4-Fumarylacetoacetate. Reaction R03181. No gene is listed for this step.
Step 5: 4-Fumarylacetoacetate => Acetoacetate + Fumarate. Acetoacetate + Fumarate <=> 4-Fumarylacetoacetate + H2O (R01364, EC 3.7.1.2). Catalysed by fumarylacetoacetase: fahA (LO772_09030).

[Further reactions]
- Tyramine => 4-Hydroxyphenylacetaldehyde. Tyramine + H2O + Oxygen <=> 4-Hydroxyphenylacetaldehyde + Ammonia + Hydrogen peroxide (R02382, EC 1.4.3.4). Catalysed by monoamine oxidase: LO772_03250, LO772_16730.
- Maleylpyruvate <=> 3-Fumarylpyruvate (R03868, EC 5.2.1.4). Catalysed by maleylpyruvate isomerase: LO772_25070.
- 4-Hydroxyphenylacetaldehyde => 4-Hydroxyphenylethanol. 4-Hydroxyphenylethanol + NAD+ <=> 4-Hydroxyphenylacetaldehyde + NADH + H+ (R04304, EC 1.1.1.90). Catalysed by aryl-alcohol dehydrogenase: LO772_35040.
- Succinate semialdehyde => Succinate. Succinate semialdehyde + NAD+ + H2O <=> Succinate + NADH + H+ (R00713, EC 1.2.1.16). Catalysed by succinate-semialdehyde dehydrogenase / glutarate-semialdehyde dehydrogenase: LO772_01020, LO772_30550, LO772_30585.
- Succinate semialdehyde => Succinate. Succinate semialdehyde + NADP+ + H2O <=> Succinate + NADPH + H+ (R00714, EC 1.2.1.16, 1.2.1.79). Catalysed by succinate-semialdehyde dehydrogenase / glutarate-semialdehyde dehydrogenase: LO772_01020, LO772_30550, LO772_30585.
- Dopamine => 3,4-Dihydroxyphenylacetaldehyde. Dopamine + H2O + Oxygen <=> 3,4-Dihydroxyphenylacetaldehyde + Ammonia + Hydrogen peroxide (R04300, EC 1.4.3.4). Catalysed by monoamine oxidase: LO772_03250, LO772_16730.
- 3-Methoxytyramine => 3-Methoxy-4-hydroxyphenylacetaldehyde. 3-Methoxytyramine + H2O + Oxygen <=> 3-Methoxy-4-hydroxyphenylacetaldehyde + Hydrogen peroxide + Ammonia (R04890, EC 1.4.3.4). Catalysed by monoamine oxidase: LO772_03250, LO772_16730.
- L-Noradrenaline => 3,4-Dihydroxymandelaldehyde. L-Noradrenaline + H2O + Oxygen <=> 3,4-Dihydroxymandelaldehyde + Ammonia + Hydrogen peroxide (R02532, EC 1.4.3.4). Catalysed by monoamine oxidase: LO772_03250, LO772_16730.
- L-Normetanephrine => 3-Methoxy-4-hydroxyphenylglycolaldehyde. L-Normetanephrine + H2O + Oxygen <=> 3-Methoxy-4-hydroxyphenylglycolaldehyde + Ammonia + Hydrogen peroxide (R04893, EC 1.4.3.4). Catalysed by monoamine oxidase: LO772_03250, LO772_16730.
- L-Adrenaline => 3,4-Dihydroxymandelaldehyde. L-Adrenaline + H2O + Oxygen <=> 3,4-Dihydroxymandelaldehyde + Methylamine + Hydrogen peroxide (R02919, EC 1.4.3.4). Catalysed by monoamine oxidase: LO772_03250, LO772_16730.
- L-Metanephrine => 3-Methoxy-4-hydroxyphenylglycolaldehyde. L-Metanephrine + H2O + Oxygen <=> 3-Methoxy-4-hydroxyphenylglycolaldehyde + Hydrogen peroxide + Methylamine (R04894, EC 1.4.3.4). Catalysed by monoamine oxidase: LO772_03250, LO772_16730.
- 3,4-Dihydroxyphenylethyleneglycol <=> 3,4-Dihydroxymandelaldehyde. 3,4-Dihydroxyphenylethyleneglycol + NAD+ <=> 3,4-Dihydroxymandelaldehyde + NADH + H+ (R04880, EC 1.1.1.1). Catalysed by alcohol dehydrogenase: LO772_15620; S-(hydroxymethyl)glutathione dehydrogenase / alcohol dehydrogenase: LO772_02250, LO772_10565, LO772_25345; alcohol dehydrogenase, propanol-preferring: LO772_04830, LO772_33965.

Name of this pathway: Tyrosine metabolism - Yinghuangia sp. ASG 101
KEGG pathway yia00350
Class: Metabolism > Amino acid metabolism
